Toll-like receptor signaling pathway - Orcinus orca (killer whale)
KEGG pathway oor04620
Organism: Orcinus orca (killer whale) (Eukaryotes > Animals > Mammals > Artiodactyla)
Projected from a reference pathway through KEGG orthologs, so not all of it need apply to this organism.
Class: Organismal Systems > Immune system

Specific families of pattern recognition receptors are responsible for detecting microbial pathogens and generating innate immune responses. Toll-like receptors (TLRs) are membrane-bound receptors identified as homologs of Toll in Drosophila. Mammalian TLRs are expressed on innate immune cells, such as macrophages and dendritic cells, and respond to the membrane components of Gram-positive or Gram-negative bacteria. Pathogen recognition by TLRs provokes rapid activation of innate immunity by inducing production of proinflammatory cytokines and upregulation of costimulatory molecules. TLR signaling pathways are separated into two groups: a MyD88-dependent pathway that leads to the production of proinflammatory cytokines with quick activation of NF-{kappa}B and MAPK, and a MyD88-independent pathway associated with the induction of IFN-beta and IFN-inducible genes, and maturation of dendritic cells with slow activation of NF-{kappa}B and MAPK.

## Interactions and regulation (reference wiring, genes placed by orthology)
* TLR1 binds TLR2.
* TLR2 activates RAC1 and the complex of MYD88 + TOLLIP + TIRAP.
* RAC1 activates PIK3CA group (PIK3CA, PIK3CD, PIK3CB, PIK3R3, PIK3R2, PIK3R1).
* PIK3CA group indirectly activates AKT2/AKT1/AKT3.
* AKT2/AKT1/AKT3 indirectly activates NFKB1/RELA.
* NFKB1/RELA induces expression of TNF, IL1B, IL6, IL12A/IL12B, CXCL8, 101273776 [CCL5], 101274027 [CCL3]/101283229 [CCL3]/101283498 [CCL3] and 101274262 [CCL4].
* LY96 binds TLR4.
* TLR4 activates MYD88 and TICAM2.
* TICAM2 activates TICAM1.
* TICAM1 activates TRAF3 and the complex of TRAF6 + RIPK1.
* The complex of TRAF6 + RIPK1 activates MAP3K7.
* MAP3K7 activates IKBKB, MAP2K3/MAP2K6 and MAP2K4/MAP2K7 by phosphorylation.
* IKBKB phosphorylates NFKBIA.
* NFKBIA inhibits NFKB1/RELA.
* MAP2K4/MAP2K7 phosphorylates MAPK10/MAPK8/MAPK9.
* MAPK10/MAPK8/MAPK9 phosphorylates FOS/JUN.
* FOS/JUN induces expression of TNF, IL1B, IL6, IL12A/IL12B, CXCL8, 101273776 [CCL5], 101274027 [CCL3]/101283229 [CCL3]/101283498 [CCL3] and 101274262 [CCL4].
* MAP2K3/MAP2K6 phosphorylates MAPK13 group (MAPK13, MAPK14, 101287579 [P38], 101287833 [P38]).
* MAPK13 group activates FOS/JUN.
* TRAF3 activates the complex of TBK1 + IKBKE.
* The complex of TBK1 + IKBKE activates IRF7 and IRF3 by phosphorylation.
* IRF7 induces expression of 101274041 [IFNA] group (101274041 [IFNA], 101275016 [IFNA], 101275275 [IFNA], 101287367 [IFNA], 125964698 [IFNA], 125964699 [IFNA], 125964701 [IFNA], 125964702 [IFNA], 125964703 [IFNA]) and IFNB1.
* IRF3 induces expression of CD40, CD80, CD86, IFNB1, CXCL10, CXCL11 and CXCL9.
* MYD88 activates the complex of IRAK1 + IRAK4 and FADD.
* FADD activates CASP8.
* The complex of IRAK1 + IRAK4 activates TRAF6.
* TRAF6 activates MAP3K7 and IRF5.
* IRF5 induces expression of TNF, IL1B, IL6, IL12A/IL12B, CXCL8, 101273776 [CCL5], 101274027 [CCL3]/101283229 [CCL3]/101283498 [CCL3], 101274041 [IFNA] group and IFNB1.
* IRF5 is linked to 101274262 [CCL4] (relation type not given).
* TLR6 binds TLR2.
* CD14 activates TLR4.
* The complex of MYD88 + TIRAP activates TRAF6.
* TAB1 binds TAB2 and MAP3K7.
* The complex of IKBKB + CHUK + IKBKG activates NFKB1.
* TLR5 activates MYD88.
* RIPK1 inhibits TRAF6.
* MAP3K8 inhibits NFKB1.
* MAP3K8 phosphorylates MAP2K1/MAP2K2.
* MAP2K1/MAP2K2 phosphorylates MAPK1/MAPK3.
* MAPK1/MAPK3 activates FOS/JUN.
* 101289148 [TLR9] activates MYD88.
* MYD88 activates IRAK1.
* TLR3 activates TICAM1.
* TLR7/TLR8 binds MYD88.
* IRAK4 binds TRAF6.
* IRAK4 activates IRAK1 by phosphorylation.
* IRAK1 activates IRF7 by phosphorylation.
* TRAF6 activates IRF7 by phosphorylation.
* SPP1 activates IRF7.
* CHUK phosphorylates IRF7.
* 101274041 [IFNA] group activates IFNAR1/IFNAR2.
* IFNAR1/IFNAR2 activates JAK1 and TYK2.
* TYK2 activates the complex of IRF9 + STAT2 + STAT1.
* The complex of IRF9 + STAT2 + STAT1 induces expression of CXCL10 and CXCL11.
* JAK1 activates the complex of IRF9 + STAT2 + STAT1.
* IFNB1 activates IFNAR1/IFNAR2.
* STAT1 induces expression of CXCL9.

## Genes
* MAPK13 (101269212): mitogen-activated protein kinase 13 isoform X7 [K04441; EC 2.7.11.24]
* MAPK14 (101269458): mitogen-activated protein kinase 14 isoform X1 [K04441; EC 2.7.11.24]
* MAP3K8 (101269575): mitogen-activated protein kinase kinase kinase 8 [K04415; EC 2.7.11.25]
* TNF (101269870): tumor necrosis factor [K03156]
* CTSK (101270188): cathepsin K isoform X3 [K01371; EC 3.4.22.38]
* SPP1 (101270190): osteopontin isoform X1 [K06250]
* RELA (101270342): transcription factor p65 isoform X1 [K04735]
* MAP2K4 (101270607): dual specificity mitogen-activated protein kinase kinase 4 isoform X1 [K04430; EC 2.7.12.2]
* TLR5 (101271021): toll-like receptor 5 [K10168]
* TICAM1 (101271374): TIR domain-containing adapter molecule 1 [K05842]
* AKT2 (101272095): RAC-beta serine/threonine-protein kinase isoform X1 [K04456; EC 2.7.11.1]
* IRF3 (101272168): interferon regulatory factor 3 [K05411]
* IKBKG (101272428): NF-kappa-B essential modulator isoform X1 [K07210]
* STAT1 (101272458): signal transducer and activator of transcription 1-alpha/beta isoform X1 [K11220]
* IRF9 (101272815): interferon regulatory factor 9 isoform X1 [K04693]
* IL12B (101272835): interleukin-12 subunit beta [K05425]
* FADD (101272962): FAS-associated death domain protein isoform X1 [K02373]
* MAPK1 (101273287): mitogen-activated protein kinase 1 isoform X1 [K04371; EC 2.7.11.24]
* AKT1 (101273316): RAC-alpha serine/threonine-protein kinase isoform X2 [K04456; EC 2.7.11.1]
* IKBKE (101273673): inhibitor of nuclear factor kappa-B kinase subunit epsilon isoform X4 [K07211; EC 2.7.11.10]
* 101273776: C-C motif chemokine 5 isoform X2 [K12499]
* RAC1 (101274018): ras-related C3 botulinum toxin substrate 1 isoform X3 [K04392]
* 101274027: C-C motif chemokine 3-like [K05408]
* 101274041: interferon alpha-1-like [K05414]
* 101274262: C-C motif chemokine 4 [K12964]
* CXCL11 (101274544): C-X-C motif chemokine 11 [K12672]
* 101275016: interferon alpha-1-like [K05414]
* 101275275: interferon alpha-1-like [K05414]
* JAK1 (101275383): tyrosine-protein kinase JAK1 [K11217; EC 2.7.10.2]
* MAP2K3 (101275666): dual specificity mitogen-activated protein kinase kinase 3 isoform X2 [K04432; EC 2.7.12.2]
* TLR2 (101276053): toll-like receptor 2 [K10159]
* IRF5 (101276514): interferon regulatory factor 5 isoform X1 [K09446]
* IRF7 (101277458): interferon regulatory factor 7 isoform X1 [K09447]
* TRAF6 (101277553): TNF receptor-associated factor 6 isoform X1 [K03175; EC 2.3.2.27]
* PIK3R3 (101277568): phosphatidylinositol 3-kinase regulatory subunit gamma isoform X1 [K02649]
* MAPK10 (101277656): mitogen-activated protein kinase 10 isoform X4 [K04440; EC 2.7.11.24]
* LBP (101277992): lipopolysaccharide-binding protein isoform X2 [K05399]
* PIK3CA (101278075): phosphatidylinositol 4,5-bisphosphate 3-kinase catalytic subunit alpha isoform [K00922; EC 2.7.1.153]
* CXCL8 (101278129): interleukin-8 [K10030]
* TYK2 (101278346): non-receptor tyrosine-protein kinase TYK2 isoform X2 [K11219; EC 2.7.10.2]
* MYD88 (101278425): myeloid differentiation primary response protein MyD88 isoform X1 [K04729]
* TLR3 (101278583): toll-like receptor 3 [K05401]
* PIK3CD (101278974): phosphatidylinositol 4,5-bisphosphate 3-kinase catalytic subunit delta isoform isoform X2 [K00922; EC 2.7.1.153]
* CD40 (101278975): tumor necrosis factor receptor superfamily member 5 isoform X2 [K03160]
* IL12A (101279088): interleukin-12 subunit alpha [K05406]
* NFKB1 (101279857): nuclear factor NF-kappa-B p105 subunit isoform X1 [K02580]
* MAP2K6 (101280413): dual specificity mitogen-activated protein kinase kinase 6 isoform X1 [K04433; EC 2.7.12.2]
* TLR1 (101280548): toll-like receptor 1 [K05398]
* IRAK1 (101280639): interleukin-1 receptor-associated kinase 1 isoform X2 [K04730; EC 2.7.11.1]
* CD80 (101280678): T-lymphocyte activation antigen CD80 isoform X1 [K05412]
* CHUK (101281072): inhibitor of nuclear factor kappa-B kinase subunit alpha isoform X1 [K04467; EC 2.7.11.10]
* MAPK8 (101281228): mitogen-activated protein kinase 8 isoform X2 [K04440; EC 2.7.11.24]
* PIK3R2 (101281352): phosphatidylinositol 3-kinase regulatory subunit beta isoform X2 [K02649]
* TOLLIP (101281428): toll-interacting protein isoform X2 [K05402]
* STAT2 (101281591): signal transducer and activator of transcription 2 isoform X1 [K11221]
* CASP8 (101281780): caspase-8 isoform X1 [K04398; EC 3.4.22.61]
* IL6 (101281783): LOW QUALITY PROTEIN: interleukin-6 [K05405]
* TLR4 (101282217): toll-like receptor 4 isoform X1 [K10160]
* TAB1 (101282675): TGF-beta-activated kinase 1 and MAP3K7-binding protein 1 isoform X2 [K04403]
* PIK3CB (101283011): phosphatidylinositol 4,5-bisphosphate 3-kinase catalytic subunit beta isoform isoform X1 [K00922; EC 2.7.1.153]
* 101283229: C-C motif chemokine 3-like [K05408]
* IRAK4 (101283238): interleukin-1 receptor-associated kinase 4 isoform X1 [K04733; EC 2.7.11.1]
* 101283498: C-C motif chemokine 3-like [K05408]
* CD14 (101283534): monocyte differentiation antigen CD14 [K04391]
* IFNAR2 (101283958): interferon alpha/beta receptor 2 isoform X1 [K05131]
* MAP3K7 (101283961): mitogen-activated protein kinase kinase kinase 7 isoform X1 [K04427; EC 2.7.11.25]
* IFNAR1 (101284215): interferon alpha/beta receptor 1 [K05130]
* TAB2 (101284365): TGF-beta-activated kinase 1 and MAP3K7-binding protein 2 [K04404]
* TIRAP (101284698): toll/interleukin-1 receptor domain-containing adapter protein [K05403]
* IL1B (101284892): interleukin-1 beta isoform X2 [K04519]
* PIK3R1 (101285437): phosphatidylinositol 3-kinase regulatory subunit alpha isoform X1 [K02649]
* IKBKB (101285763): inhibitor of nuclear factor kappa-B kinase subunit beta isoform X1 [K07209; EC 2.7.11.10]
* MAP2K1 (101286388): dual specificity mitogen-activated protein kinase kinase 1 [K04368; EC 2.7.12.2]
* FOS (101286650): protein c-Fos [K04379]
* MAP2K2 (101287162): dual specificity mitogen-activated protein kinase kinase 2 isoform X1 [K04369; EC 2.7.12.2]
* TLR7 (101287353): toll-like receptor 7 isoform X1 [K05404]
* 101287367: interferon alpha-3-like [K05414]
* 101287579: mitogen-activated protein kinase 12 isoform X6 [K04441; EC 2.7.11.24]
* TLR8 (101287601): toll-like receptor 8 [K10170]
* MAPK9 (101287701): mitogen-activated protein kinase 9 isoform X5 [K04440; EC 2.7.11.24]
* 101287833: mitogen-activated protein kinase 11 isoform X5 [K04441; EC 2.7.11.24]
* MAP2K7 (101288079): dual specificity mitogen-activated protein kinase kinase 7 isoform X3 [K04431; EC 2.7.12.2]
* AKT3 (101288103): RAC-gamma serine/threonine-protein kinase isoform X2 [K04456; EC 2.7.11.1]
* TRAF3 (101288184): TNF receptor-associated factor 3 isoform X1 [K03174]
* JUN (101288913): transcription factor Jun [K04448]
* IFNB1 (101289058): interferon beta [K05415]
* CD86 (101289099): T-lymphocyte activation antigen CD86 isoform X5 [K05413]
* 101289148: toll-like receptor 9 isoform X3 [K10161]
* CXCL10 (101289273): C-X-C motif chemokine 10 [K12671]
* MAPK3 (101289394): mitogen-activated protein kinase 3 [K04371; EC 2.7.11.24]
* NFKBIA (101289477): NF-kappa-B inhibitor alpha [K04734]
* CXCL9 (101289508): C-X-C motif chemokine 9 isoform X1 [K05416]
* LY96 (101289671): lymphocyte antigen 96 isoform X2 [K05400]
* RIPK1 (101289751): receptor-interacting serine/threonine-protein kinase 1 isoform X2 [K02861; EC 2.7.11.1]
* TBK1 (101290315): serine/threonine-protein kinase TBK1 [K05410; EC 2.7.11.10]
* TICAM2 (105747698): TIR domain-containing adapter molecule 2 [K05409]
* TLR6 (125960249): toll-like receptor 6 [K10169]
* 125964698: interferon alpha-1-like [K05414]
* 125964699: interferon alpha-1-like [K05414]
* 125964701: interferon alpha-3-like [K05414]
* 125964702: interferon alpha-3-like [K05414]
* 125964703: interferon alpha-3-like [K05414]

## Related pathways
* MAPK signaling pathway; Cytokine-cytokine receptor interaction; NF-kappa B signaling pathway; Ubiquitin mediated proteolysis; PI3K-Akt signaling pathway; Apoptosis; Complement and coagulation cascades; JAK-STAT signaling pathway
